PH01001205G0030 targets (part 1 of 2)
Phyllostachys heterocycla, PlantRegMap

Method: promoter scan with the factor's binding motif, no further support

Genes with the motif in their promoter (3530):
PH01001214G0450, PH01000515G0230, PH01000077G1310, PH01000737G0530, PH01000157G0360, PH01004627G0080, PH01000920G0420, PH01000351G0810, PH01001009G0710, PH01000097G0110, PH01001060G0220, PH01000010G3140, PH01000645G0210, PH01001464G0430, PH01000298G0410, PH01000371G0360, PH01000052G1500, PH01001327G0090, PH01002364G0110, PH01000060G0420, PH01000068G0230, PH01001896G0260, PH01002099G0080, PH01000524G0510, PH01000787G0330,
PH01001319G0020, PH01002167G0230, PH01000042G0970, PH01002634G0180, PH01000106G1460, PH01000290G0450, PH01000010G3150, PH01000441G0480, PH01001338G0010, PH01000365G1120, PH01001353G0020, PH01002593G0100, PH01000043G0020, PH01002353G0040, PH01002512G0020, PH01000728G0320, PH01000102G0770, PH01002394G0080, PH01001963G0360, PH01003465G0190, PH01000814G0580, PH01000500G0550, PH01000973G0500, PH01000237G1180, PH01002584G0160,
PH01001033G0230, PH01001202G0360, PH01000484G0650, PH01000308G0860, PH01001634G0120, PH01001617G0220, PH01000044G1200, PH01000168G1080, PH01001340G0420, PH01000192G0600, PH01000714G0630, PH01000293G0490, PH01003141G0090, PH01001054G0640, PH01000011G1090, PH01002203G0040, PH01000788G0630, PH01001897G0350, PH01000437G0630, PH01001729G0300, PH01001177G0570, PH01260002G0010, PH01000938G0330, PH01001088G0490, PH01001328G0610,
PH01001463G0130, PH01000461G0090, PH01005572G0060, PH01004063G0060, PH01000083G1160, PH01001981G0300, PH01005293G0030, PH01001902G0010, PH01002124G0100, PH01001446G0050, PH01003875G0030, PH01003623G0100, PH01002394G0170, PH01000601G0200, PH01000891G0020, PH01205355G0010, PH01002424G0250, PH01005698G0020, PH01004883G0100, PH01000330G0270, PH01000003G0060, PH01000014G0610, PH01000371G0700, PH01000133G1190, PH01034586G0010,
PH01001843G0200, PH01008007G0010, PH01252181G0010, PH01000474G0590, PH01000109G0470, PH01000435G1020, PH01000212G0510, PH01003662G0200, PH01002014G0030, PH01001559G0180, PH01000624G0480, PH01000014G0360, PH01000001G2600, PH01000271G0020, PH01000882G0090, PH01002609G0010, PH01033360G0010, PH01000262G0160, PH01000721G0520, PH01000068G1500, PH01001782G0440, PH01000184G0930, PH01000881G0330, PH01000081G0570, PH01241143G0010,
PH01000667G0600, PH01002407G0070, PH01003559G0020, PH01000009G2500, PH01001579G0460, PH01000344G0020, PH01001375G0470, PH01001425G0020, PH01001837G0340, PH01001031G0260, PH01000236G0050, PH01000243G0050, PH01001146G0270, PH01001317G0490, PH01000012G1330, PH01000312G0990, PH01069816G0010, PH01003190G0060, PH01002161G0290, PH01001011G0070, PH01000886G0120, PH01000014G0210, PH01000047G1080, PH01277904G0010, PH01000669G0720,
PH01000943G0260, PH01000054G1090, PH01000219G0350, PH01274448G0010, PH01000639G0490, PH01000429G0330, PH01002460G0150, PH01002405G0090, PH01000004G0500, PH01000765G0700, PH01002823G0050, PH01004497G0040, PH01000436G0720, PH01005560G0080, PH01001152G0320, PH01000204G0450, PH01000705G0540, PH01000059G0480, PH01002792G0260, PH01035592G0010, PH01000653G0420, PH01000981G0170, PH01001337G0370, PH01000266G1270, PH01000726G0350,
PH01000491G0110, PH01001902G0020, PH01000512G0460, PH01001119G0330, PH01001881G0320, PH01000870G0220, PH01000056G1500, PH01000842G0310, PH01000107G0310, PH01000390G0530, PH01000040G1390, PH01001473G0390, PH01000720G0570, PH01000334G0280, PH01000337G0560, PH01002950G0150, PH01001235G0140, PH01000013G0130, PH01174443G0010, PH01000208G0100, PH01000872G0090, PH01004875G0030, PH01000502G0390, PH01004056G0040, PH01000708G0760,
PH01000432G0200, PH01001042G0500, PH01000040G1070, PH01000988G0370, PH01001650G0070, PH01001123G0290, PH01000233G1030, PH01000059G0270, PH01006046G0080, PH01002849G0250, PH01000054G1230, PH01001281G0070, PH01000896G0440, PH01000098G1010, PH01000597G0720, PH01004983G0050, PH01001672G0260, PH01003903G0070, PH01000183G0400, PH01000954G0280, PH01000040G0160, PH01000560G0750, PH01001605G0090, PH01000661G0770, PH01000431G0960,
PH01000087G1380, PH01000081G1110, PH01000002G0490, PH01002461G0200, PH01000046G0840, PH01000823G0570, PH01000045G1100, PH01001827G0190, PH01000606G0670, PH01005346G0020, PH01000642G0590, PH01000346G0130, PH01000230G0190, PH01000365G0890, PH01001897G0360, PH01000580G0830, PH01165045G0010, PH01004743G0110, PH01000471G0120, PH01001880G0460, PH01000197G1290, PH01007064G0020, PH01000072G1090, PH01001450G0470, PH01000180G0930,
PH01000004G1580, PH01000527G0020, PH01168997G0010, PH01005993G0010, PH01001541G0340, PH01000665G0870, PH01001258G0350, PH01000050G0080, PH01002799G0130, PH01001343G0300, PH01006726G0020, PH01002645G0100, PH01001332G0120, PH01001985G0220, PH01001590G0100, PH01001260G0320, PH01000503G0870, PH01002385G0030, PH01000061G0800, PH01001770G0210, PH01001231G0470, PH01249411G0010, PH01001410G0050, PH01000081G0970, PH01002003G0190,
PH01001246G0080, PH01000618G0360, PH01001169G0230, PH01000410G1030, PH01000957G0060, PH01001939G0300, PH01000595G0520, PH01001047G0100, PH01000238G0180, PH01000118G0180, PH01157591G0010, PH01000832G0430, PH01001154G0250, PH01001779G0350, PH01001619G0070, PH01001448G0160, PH01003528G0050, PH01000443G0690, PH01002226G0250, PH01001746G0130, PH01002158G0240, PH01001261G0140, PH01002045G0440, PH01000045G0540, PH01000011G3060,
PH01000264G0790, PH01002610G0060, PH01002615G0310, PH01000974G0510, PH01001400G0110, PH01000027G2330, PH01001018G0350, PH01000399G0860, PH01000679G0200, PH01000786G0640, PH01002100G0320, PH01001215G0370, PH01000652G0570, PH01000783G0380, PH01004969G0060, PH01000348G0940, PH01000703G0500, PH01000298G0570, PH01001713G0450, PH01001957G0020, PH01002058G0060, PH01002785G0240, PH01000490G0700, PH01006081G0010, PH01005933G0010,
PH01001001G0170, PH01000370G1160, PH01000257G0470, PH01000331G0420, PH01000520G0140, PH01000053G1650, PH01000356G0480, PH01000617G0160, PH01000295G1040, PH01000009G0840, PH01001420G0130, PH01001274G0260, PH01000004G0400, PH01000315G0560, PH01002049G0150, PH01000926G0600, PH01000712G0320, PH01001761G0090, PH01163386G0010, PH01040761G0010, PH01000548G0160, PH01000440G0110, PH01000158G0880, PH01000024G1280, PH01000726G0540,
PH01001543G0150, PH01000095G0530, PH01274419G0010, PH01172023G0010, PH01000340G1150, PH01000159G0050, PH01001535G0570, PH01002682G0090, PH01004446G0100, PH01001028G0080, PH01001558G0210, PH01190965G0010, PH01000993G0280, PH01000035G2060, PH01000735G0620, PH01000118G1660, PH01002870G0150, PH01003059G0220, PH01049243G0010, PH01000070G0530, PH01000303G0040, PH01000057G0060, PH01001705G0320, PH01000101G1830, PH01000430G0360,
PH01000260G0160, PH01000949G0510, PH01000352G0050, PH01000910G0680, PH01000474G0570, PH01000025G0260, PH01000572G0530, PH01000370G1100, PH01000769G0600, PH01000882G0420, PH01006070G0040, PH01000010G1220, PH01000236G0210, PH01005306G0040, PH01001429G0040, PH01000037G0830, PH01001459G0310, PH01004403G0040, PH01001271G0480, PH01276401G0010, PH01001707G0480, PH01000343G0420, PH01003040G0200, PH01090052G0010, PH01000432G0210,
PH01000547G0500, PH01000436G0710, PH01000052G1410, PH01000674G0270, PH01003756G0080, PH01000360G0210, PH01001734G0430, PH01000679G0160, PH01002461G0290, PH01000819G0640, PH01001135G0280, PH01000619G0900, PH01000648G0190, PH01000095G1490, PH01001705G0340, PH01001695G0270, PH01001601G0450, PH01000607G0660, PH01002010G0100, PH01000036G1260, PH01001529G0090, PH01002148G0300, PH01000852G0280, PH01000357G1040, PH01002902G0100,
PH01000640G0670, PH01000499G0210, PH01000345G0560, PH01000005G2200, PH01001539G0060, PH01001184G0450, PH01000191G0390, PH01004711G0060, PH01000260G1120, PH01000211G0670, PH01161871G0010, PH01001024G0420, PH01002349G0180, PH01000897G0270, PH01000093G0050, PH01000336G0640, PH01001982G0340, PH01000224G1180, PH01000835G0100, PH01000078G1770, PH01000384G0920, PH01000450G0890, PH01001519G0020, PH01003857G0120, PH01001932G0190,
PH01023234G0010, PH01000158G0020, PH01000289G0120, PH01000175G0730, PH01000435G0990, PH01000220G0050, PH01000606G0870, PH01003695G0010, PH01000683G0330, PH01002495G0210, PH01002677G0050, PH01000622G0380, PH01001302G0480, PH01004959G0010, PH01000145G0150, PH01001783G0230, PH01000280G1190, PH01001392G0440, PH01002633G0070, PH01000262G0230, PH01004134G0090, PH01002367G0060, PH01000024G1360, PH01001382G0160, PH01001641G0200,
PH01003616G0080, PH01003076G0220, PH01164434G0010, PH01000445G0760, PH01000101G0680, PH01000046G0310, PH01004123G0090, PH01001018G0390, PH01000414G0490, PH01005137G0080, PH01001602G0160, PH01001056G0300, PH01002147G0180, PH01003751G0100, PH01000045G1330, PH01000723G0500, PH01000428G0040, PH01000945G0570, PH01086369G0010, PH01002002G0400, PH01001057G0390, PH01085210G0010, PH01000328G0920, PH01001789G0300, PH01002059G0100,
PH01000891G0360, PH01258086G0010, PH01001889G0220, PH01001688G0300, PH01000141G0920, PH01000712G0450, PH01000845G0200, PH01000489G0310, PH01000388G0800, PH01001317G0220, PH01000762G0520, PH01000079G0460, PH01002160G0120, PH01001571G0310, PH01001269G0190, PH01001543G0480, PH01000726G0380, PH01000026G1350, PH01000148G0280, PH01001548G0400, PH01000693G0430, PH01003854G0170, PH01000457G0550, PH01002850G0010, PH01000016G1870,
PH01000784G0210, PH01000511G0210, PH01000973G0210, PH01006228G0030, PH01002199G0150, PH01000356G0330, PH01198176G0010, PH01003981G0020, PH01000326G0320, PH01002239G0180, PH01001056G0180, PH01000672G0550, PH01000877G0280, PH01000384G0600, PH01005567G0040, PH01000095G0770, PH01000081G0960, PH01000162G1160, PH01001364G0420, PH01003030G0180, PH01000265G1120, PH01001083G0050, PH01005516G0020, PH01002296G0060, PH01004307G0060,
PH01242110G0010, PH01002091G0300, PH01000003G3560, PH01000369G0400, PH01000289G1080, PH01000016G1190, PH01188597G0010, PH01000002G0290, PH01000114G0970, PH01000037G2080, PH01002204G0020, PH01000236G0010, PH01003109G0070, PH01000972G0320, PH01001186G0550, PH01000045G0230, PH01002537G0190, PH01000003G0310, PH01004043G0170, PH01265216G0010, PH01157768G0010, PH01000341G0610, PH01000625G0660, PH01002362G0250, PH01000355G0640,
PH01001986G0360, PH01001020G0340, PH01001004G0410, PH01001502G0010, PH01000678G0770, PH01003126G0130, PH01002570G0300, PH01002828G0040, PH01000299G0660, PH01000060G1580, PH01000596G0130, PH01001046G0310, PH01000802G0220, PH01002164G0150, PH01000672G0180, PH01000609G0250, PH01005377G0020, PH01001219G0410, PH01001573G0550, PH01001437G0160, PH01000707G0640, PH01000905G0290, PH01000733G0140, PH01001515G0120, PH01000646G0640,
PH01000173G1070, PH01000178G1170, PH01001234G0440, PH01001974G0340, PH01000687G0760, PH01005548G0110, PH01000088G1340, PH01001269G0300, PH01001481G0030, PH01000369G0730, PH01000853G0290, PH01000035G0350, PH01000562G0630, PH01000090G1480, PH01000133G0320, PH01011203G0010, PH01260580G0010, PH01002017G0040, PH01003125G0200, PH01001310G0250, PH01000194G1030, PH01005282G0030, PH01000371G0670, PH01000165G0660, PH01001829G0270,
PH01001391G0160, PH01000062G2060, PH01001757G0270, PH01002854G0250, PH01000509G0960, PH01000245G0160, PH01001053G0240, PH01201225G0010, PH01000624G0340, PH01000789G0320, PH01000825G0380, PH01001496G0450, PH01002328G0150, PH01001306G0080, PH01001519G0150, PH01003024G0050, PH01001678G0350, PH01002341G0180, PH01000918G0500, PH01003081G0090, PH01000043G0870, PH01001191G0420, PH01001915G0220, PH01000570G0290, PH01000094G1320,
PH01000410G0590, PH01000283G0810, PH01001884G0340, PH01002647G0250, PH01000284G0670, PH01001321G0350, PH01003973G0140, PH01003036G0080, PH01000971G0600, PH01005391G0020, PH01000481G0790, PH01001688G0310, PH01001355G0310, PH01000795G0340, PH01000050G0500, PH01003282G0180, PH01005896G0050, PH01002135G0120, PH01000228G0970, PH01000601G0610, PH01004108G0140, PH01000063G1180, PH01042209G0010, PH01004061G0140, PH01001781G0070,
PH01000502G0120, PH01001019G0530, PH01000437G0470, PH01000610G0280, PH01000556G0440, PH01001363G0420, PH01003819G0200, PH01000027G1900, PH01000701G0250, PH01000797G0560, PH01001038G0020, PH01000178G0310, PH01000438G0880, PH01000044G0140, PH01000900G0270, PH01003491G0110, PH01001608G0280, PH01000332G0480, PH01128678G0010, PH01000089G0650, PH01000360G1130, PH01082816G0010, PH01002971G0120, PH01000513G0510, PH01001601G0060,
PH01005966G0040, PH01000484G0010, PH01001214G0050, PH01000980G0220, PH01000243G1050, PH01000179G0300, PH01000210G0740, PH01000164G1020, PH01002688G0210, PH01002356G0280, PH01000520G0560, PH01000337G0250, PH01000385G0220, PH01001111G0480, PH01004295G0070, PH01000924G0490, PH01000197G0150, PH01002711G0030, PH01202195G0010, PH01000078G0680, PH01000036G1820, PH01000834G0790, PH01000680G0690, PH01000166G0880, PH01250395G0010,
PH01000044G0720, PH01000147G0110, PH01001513G0230, PH01000592G0360, PH01000086G1500, PH01004638G0100, PH01000404G0240, PH01002103G0240, PH01000213G1420, PH01000035G0280, PH01008333G0020, PH01000890G0760, PH01002892G0220, PH01000312G0430, PH01002223G0190, PH01005914G0060, PH01001092G0350, PH01000016G0320, PH01000360G0640, PH01190548G0010, PH01001086G0140, PH01005783G0090, PH01000742G0540, PH01001144G0260, PH01000057G0860,
PH01000694G0020, PH01003201G0040, PH01240917G0010, PH01003179G0180, PH01002409G0320, PH01000106G1290, PH01000005G0880, PH01001382G0090, PH01000186G1110, PH01000364G0110, PH01001663G0170, PH01001811G0140, PH01003207G0210, PH01000136G1440, PH01000222G1310, PH01003178G0090, PH01001287G0120, PH01001487G0410, PH01003267G0140, PH01000311G0430, PH01003109G0100, PH01003357G0120, PH01000935G0080, PH01168667G0010, PH01004288G0150,
PH01002459G0270, PH01003738G0010, PH01001366G0330, PH01075115G0010, PH01203102G0010, PH01007713G0010, PH01001222G0410, PH01001972G0090, PH01000644G0560, PH01000366G0740, PH01000356G0620, PH01000290G0360, PH01000547G0650, PH01049744G0010, PH01000296G1040, PH01000750G0200, PH01002344G0070, PH01000219G0530, PH01152892G0010, PH01000002G2980, PH01000733G0350, PH01000448G0740, PH01000066G0230, PH01000681G0040, PH01275960G0010,
PH01000317G1120, PH01001784G0050, PH01000120G1320, PH01005174G0050, PH01000368G0660, PH01000186G1010, PH01000005G1450, PH01000164G1180, PH01002540G0120, PH01001210G0540, PH01000036G1110, PH01000665G0750, PH01000042G2280, PH01000908G0560, PH01000160G0390, PH01000110G0590, PH01000465G0090, PH01000608G0850, PH01006175G0030, PH01000083G0390, PH01000055G1770, PH01000157G0050, PH01000632G0250, PH01000123G1100, PH01003355G0260,
PH01001346G0370, PH01000836G0100, PH01004488G0110, PH01000116G1270, PH01001806G0160, PH01002825G0120, PH01000845G0610, PH01003018G0160, PH01000264G0100, PH01002329G0030, PH01001092G0280, PH01000542G0390, PH01000308G1040, PH01000111G0230, PH01074015G0010, PH01000005G2030, PH01001539G0130, PH01013201G0010, PH01000379G0990, PH01000674G0560, PH01157414G0010, PH01134581G0010, PH01000346G0560, PH01006005G0010, PH01000632G0450,
PH01006594G0080, PH01002537G0050, PH01168297G0010, PH01000970G0090, PH01000311G0590, PH01002324G0300, PH01000111G1080, PH01000068G1550, PH01125242G0010, PH01003477G0120, PH01002039G0060, PH01000428G0870, PH01000841G0690, PH01002132G0300, PH01000113G1420, PH01000365G0590, PH01001055G0540, PH01005565G0050, PH01002648G0250, PH01001044G0510, PH01001071G0280, PH01000520G0450, PH01000941G0100, PH01000026G1700, PH01001498G0120,
PH01005609G0070, PH01000001G1780, PH01005309G0070, PH01000530G0880, PH01000438G0420, PH01001465G0060, PH01002294G0240, PH01005397G0010, PH01001877G0230, PH01000010G1410, PH01001212G0370, PH01004759G0150, PH01000456G0450, PH01000143G0210, PH01002908G0270, PH01002156G0080, PH01002122G0380, PH01000379G0980, PH01001042G0430, PH01000465G0770, PH01000498G0710, PH01000142G0910, PH01001113G0110, PH01178334G0010, PH01002335G0210,
PH01000395G0010, PH01001727G0210, PH01002374G0150, PH01004353G0020, PH01001784G0070, PH01000804G0320, PH01000173G1220, PH01000276G1110, PH01001376G0250, PH01000159G0330, PH01002335G0270, PH01003602G0100, PH01000112G0310, PH01000078G0210, PH01000852G0750, PH01000596G0120, PH01001454G0120, PH01002320G0240, PH01006245G0040, PH01000986G0460, PH01001182G0180, PH01000136G1320, PH01002513G0070, PH01000145G0920, PH01000018G0810,
PH01008425G0020, PH01001083G0060, PH01002048G0180, PH01008425G0010, PH01003348G0170, PH01004621G0030, PH01000012G2690, PH01003053G0120, PH01078251G0010, PH01000131G0310, PH01000237G0420, PH01000371G0350, PH01000890G0560, PH01005298G0040, PH01001425G0460, PH01002860G0040, PH01000286G0040, PH01093283G0010, PH01002856G0130, PH01000944G0250, PH01001626G0490, PH01207709G0010, PH01003163G0170, PH01000451G0660, PH01002245G0280,
PH01000644G0700, PH01000165G0470, PH01000278G0220, PH01004198G0100, PH01002528G0300, PH01001537G0050, PH01000720G0310, PH01000004G1020, PH01010554G0010, PH01000309G1160, PH01178785G0010, PH01005233G0120, PH01000035G1950, PH01001592G0390, PH01000274G0530, PH01001544G0210, PH01003168G0040, PH01002344G0050, PH01000718G0100, PH01001109G0280, PH01001671G0340, PH01000803G0110, PH01003943G0160, PH01003917G0020, PH01000966G0570,
PH01001058G0590, PH01000332G0530, PH01003569G0100, PH01000829G0510, PH01002482G0150, PH01000091G1050, PH01000930G0020, PH01000907G0490, PH01000632G0280, PH01001523G0230, PH01006136G0070, PH01000644G0030, PH01001493G0160, PH01000271G1000, PH01002018G0330, PH01002421G0280, PH01001784G0250, PH01001521G0030, PH01000183G1240, PH01000294G0700, PH01002792G0300, PH01003941G0030, PH01001504G0340, PH01002854G0060, PH01023678G0010,
PH01001360G0180, PH01000150G0830, PH01001624G0170, PH01000057G0810, PH01001984G0080, PH01000327G1110, PH01000063G0140, PH01000733G0570, PH01001437G0370, PH01002169G0400, PH01000410G1040, PH01002227G0070, PH01000222G1200, PH01001903G0030, PH01000894G0140, PH01000005G3140, PH01002527G0200, PH01001311G0510, PH01001655G0100, PH01001655G0500, PH01000352G0100, PH01001678G0320, PH01000588G0480, PH01000437G0700, PH01000946G0030,
PH01000361G0050, PH01000256G1170, PH01003796G0120, PH01007181G0060, PH01002139G0190, PH01000016G1650, PH01000664G0290, PH01000235G0680, PH01003098G0170, PH01001206G0420, PH01004090G0100, PH01000345G0750, PH01001605G0310, PH01004252G0100, PH01000408G0010, PH01003734G0050, PH01001075G0120, PH01001437G0090, PH01000525G0040, PH01007173G0020, PH01000280G0910, PH01001559G0390, PH01000826G0550, PH01000043G0500, PH01005411G0070,
PH01000553G0230, PH01002305G0140, PH01000581G0390, PH01001117G0580, PH01002008G0020, PH01000134G1300, PH01002288G0050, PH01000975G0030, PH01001881G0030, PH01000974G0590, PH01001557G0320, PH01001225G0350, PH01000812G0490, PH01000045G1050, PH01000077G1630, PH01000606G0130, PH01000133G1110, PH01001885G0110, PH01000283G0560, PH01000072G1000, PH01005477G0050, PH01000065G1370, PH01000040G0670, PH01000271G0300, PH01002343G0290,
PH01000247G0580, PH01000729G0350, PH01002164G0210, PH01265208G0010, PH01000095G0600, PH01002238G0320, PH01001483G0050, PH01001641G0280, PH01002217G0270, PH01008005G0010, PH01000906G0290, PH01004493G0110, PH01001843G0290, PH01271922G0010, PH01001006G0260, PH01000164G0340, PH01000734G0730, PH01000761G0580, PH01000784G0830, PH01000333G0630, PH01000991G0410, PH01006595G0030, PH01000017G1950, PH01001579G0330, PH01000057G1110,
PH01004977G0070, PH01000818G0220, PH01001033G0070, PH01003670G0040, PH01005022G0030, PH01001804G0110, PH01000901G0570, PH01006257G0010, PH01002723G0300, PH01000207G0700, PH01001731G0280, PH01001437G0340, PH01001473G0280, PH01000004G2870, PH01002005G0300, PH01002918G0100, PH01005081G0080, PH01000081G0800, PH01006328G0050, PH01002540G0170, PH01001799G0100, PH01222555G0010, PH01000170G0490, PH01000944G0100, PH01002645G0130,
PH01002506G0180, PH01000365G0830, PH01001239G0230, PH01006702G0080, PH01000570G0210, PH01000680G0730, PH01004480G0140, PH01000065G1770, PH01000501G0660, PH01000511G0680, PH01001475G0350, PH01000224G0470, PH01002804G0180, PH01000312G1120, PH01000645G0040, PH01001502G0200, PH01000527G0070, PH01002441G0040, PH01008051G0020, PH01000001G2010, PH01000177G0530, PH01002705G0090, PH01000957G0620, PH01003543G0110, PH01004903G0030,
PH01003231G0190, PH01000718G0330, PH01004010G0010, PH01000032G2010, PH01001053G0070, PH01003284G0150, PH01000288G0990, PH01000198G0020, PH01087750G0010, PH01000003G2120, PH01000402G0210, PH01004270G0030, PH01000407G0980, PH01001339G0500, PH01175427G0010, PH01001809G0330, PH01077351G0010, PH01000968G0200, PH01001385G0460, PH01000247G0680, PH01000178G0200, PH01000383G0120, PH01002456G0150, PH01001391G0320, PH01000058G0270,
PH01002187G0020, PH01002203G0230, PH01001669G0130, PH01001354G0290, PH01002103G0440, PH01000732G0650, PH01004024G0040, PH01182972G0010, PH01002278G0200, PH01000560G0860, PH01003857G0110, PH01003239G0150, PH01000206G1100, PH01000501G0350, PH01002069G0120, PH01003449G0120, PH01183803G0010, PH01006624G0010, PH01000623G0800, PH01000561G0620, PH01002419G0380, PH01003345G0100, PH01000546G0830, PH01002417G0210, PH01000170G0600,
PH01001255G0360, PH01000003G0910, PH01002168G0300, PH01000105G1490, PH01002825G0080, PH01005309G0090, PH01001184G0170, PH01001104G0260, PH01001168G0540, PH01000608G0310, PH01257269G0010, PH01000494G0470, PH01002658G0010, PH01009771G0010, PH01000076G1130, PH01002370G0100, PH01000065G0040, PH01000000G6020, PH01000022G0050, PH01001610G0110, PH01001568G0240, PH01000356G1090, PH01001954G0010, PH01006201G0080, PH01000246G0470,
PH01000158G1400, PH01000593G0650, PH01000181G0680, PH01005187G0090, PH01002364G0120, PH01001603G0400, PH01000155G0900, PH01000218G1110, PH01001914G0200, PH01003849G0120, PH01001239G0640, PH01000431G0850, PH01002638G0070, PH01002284G0240, PH01000007G0730, PH01000176G1110, PH01000825G0250, PH01001125G0500, PH01001758G0360, PH01000022G1910, PH01000495G0210, PH01155338G0010, PH01000210G1190, PH01000262G1270, PH01003062G0140,
PH01134634G0010, PH01000013G2600, PH01001573G0260, PH01004090G0110, PH01000245G0260, PH01000922G0150, PH01002176G0070, PH01002783G0120, PH01000804G0610, PH01000196G0550, PH01000502G0910, PH01001440G0110, PH01000698G0140, PH01002779G0140, PH01000011G1210, PH01001031G0310, PH01007752G0020, PH01001799G0410, PH01000271G0690, PH01000910G0650, PH01000243G0230, PH01000171G0550, PH01000311G0160, PH01003194G0160, PH01000634G0370,
PH01000818G0140, PH01001564G0280, PH01000130G0310, PH01002645G0260, PH01000398G0300, PH01001577G0100, PH01003456G0050, PH01000752G0420, PH01002291G0280, PH01213953G0010, PH01000082G0090, PH01216882G0010, PH01001142G0170, PH01000187G0970, PH01000007G2850, PH01000860G0570, PH01044621G0010, PH01000081G1610, PH01003549G0160, PH01001288G0100, PH01000289G1140, PH01000325G0830, PH01001622G0070, PH01000506G0090, PH01084156G0010,
PH01000917G0300, PH01000706G0240, PH01000516G0010, PH01000511G0790, PH01000397G0370, PH01001379G0190, PH01031999G0010, PH01000841G0430, PH01001940G0050, PH01000042G1480, PH01002804G0240, PH01002870G0020, PH01000606G0060, PH01001381G0470, PH01000145G0500, PH01003178G0100, PH01000016G0560, PH01000418G0950, PH01001906G0290, PH01000914G0240, PH01000509G0640, PH01000210G0180, PH01001264G0310, PH01000703G0260, PH01000678G0680,
PH01000690G0430, PH01000423G0870, PH01000623G0490, PH01005277G0080, PH01002970G0210, PH01004045G0170, PH01269246G0010, PH01002604G0290, PH01001355G0320, PH01001572G0220, PH01000035G1280, PH01000063G1910, PH01079158G0010, PH01000176G0920, PH01000770G0620, PH01003617G0070, PH01002377G0200, PH01002166G0360, PH01001726G0080, PH01000122G0060, PH01000042G1430, PH01173523G0010, PH01000533G0780, PH01000918G0760, PH01001725G0180,
PH01000157G0610, PH01000513G0380, PH01002276G0260, PH01266783G0010, PH01001155G0480, PH01156607G0010, PH01175679G0010, PH01002584G0140, PH01146534G0010, PH01004399G0070, PH01000005G2540, PH01000716G0020, PH01000388G0780, PH01000570G0160, PH01002514G0220, PH01000455G0220, PH01000608G0540, PH01001773G0140, PH01002754G0240, PH01000532G0950, PH01003247G0010, PH01000581G0530, PH01000526G0430, PH01000571G0460, PH01000077G0060,
PH01001378G0550, PH01002544G0190, PH01000289G0740, PH01003372G0050, PH01243124G0010, PH01000272G0510, PH01002776G0100, PH01000019G0920, PH01001285G0430, PH01000050G1490, PH01000320G0570, PH01000991G0440, PH01000064G2200, PH01160137G0010, PH01001501G0040, PH01006486G0060, PH01000217G0050, PH01003375G0030, PH01010678G0010, PH01001827G0280, PH01000016G0570, PH01000378G0990, PH01000121G1090, PH01000314G0230, PH01002582G0030,
PH01002564G0170, PH01002226G0110, PH01000666G0660, PH01001210G0070, PH01001038G0550, PH01000144G0920, PH01003645G0160, PH01000491G0040, PH01000397G0740, PH01004299G0090, PH01000492G0690, PH01000101G1190, PH01003422G0180, PH01001832G0130, PH01000227G0690, PH01003460G0160, PH01003660G0050, PH01000026G0570, PH01000392G0730, PH01265997G0010, PH01004574G0080, PH01000381G0910, PH01000090G0090, PH01001487G0280, PH01000757G0490,
PH01000276G0140, PH01003194G0170, PH01000284G0100, PH01002623G0150, PH01003928G0190, PH01002938G0080, PH01001723G0400, PH01000042G0410, PH01182161G0010, PH01000313G0530, PH01169704G0010, PH01000991G0400, PH01063291G0010, PH01004706G0090, PH01084899G0010, PH01000599G0590, PH01000346G0930, PH01001237G0010, PH01000795G0130, PH01002520G0130, PH01040671G0010, PH01001652G0370, PH01003120G0170, PH01005309G0080, PH01000066G1550,
PH01000074G1160, PH01000657G0120, PH01000016G0550, PH01001546G0380, PH01014988G0010, PH01000025G1400, PH01000540G0170, PH01000120G1730, PH01001949G0050, PH01004686G0010, PH01000132G0180, PH01004135G0070, PH01000533G0850, PH01000147G0060, PH01000455G0230, PH01000297G0550, PH01000630G0170, PH01001197G0190, PH01000026G1980, PH01000343G0770, PH01028510G0010, PH01001131G0400, PH01000014G1200, PH01000668G0720, PH01000086G1010,
PH01001896G0200, PH01001451G0380, PH01002702G0180, PH01001991G0330, PH01000021G1500, PH01001363G0510, PH01000179G0600, PH01002558G0060, PH01003852G0090, PH01000815G0250, PH01002647G0160, PH01001580G0340, PH01003383G0040, PH01000213G1410, PH01006045G0050, PH01004720G0080, PH01001339G0410, PH01000169G0460, PH01000572G0830, PH01000176G1150, PH01000026G0900, PH01002346G0200, PH01004390G0120, PH01001580G0170, PH01000104G0620,
PH01000581G0080, PH01001519G0090, PH01002442G0050, PH01000077G0790, PH01000139G0820, PH01000370G0460, PH01002314G0160, PH01000612G0220, PH01001266G0620, PH01000890G0770, PH01002723G0030, PH01000188G1000, PH01002909G0090, PH01002396G0190, PH01002249G0120, PH01011016G0010, PH01000008G2800, PH01000018G0360, PH01000975G0190, PH01000099G0730, PH01000160G0790, PH01013335G0010, PH01000075G1830, PH01000113G1280, PH01000478G0720,
PH01000458G0270, PH01000705G0380, PH01001621G0360, PH01001406G0410, PH01004769G0010, PH01000125G0440, PH01000509G0990, PH01004979G0080, PH01000654G0080, PH01000749G0620, PH01003445G0010, PH01000264G0460, PH01000134G0180, PH01005227G0020, PH01003526G0050, PH01002407G0140, PH01000898G0650, PH01000019G0310, PH01001509G0200, PH01000751G0410, PH01000019G0870, PH01001032G0160, PH01220961G0010, PH01000985G0360, PH01000929G0560,
PH01000463G0920, PH01002687G0220, PH01000468G0770, PH01001450G0190, PH01134604G0010, PH01000094G0860, PH01003247G0020, PH01000641G0630, PH01000620G0200, PH01000825G0330, PH01001214G0460, PH01000039G1670, PH01002012G0310, PH01088092G0010, PH01000701G0650, PH01000192G0830, PH01000144G0360, PH01003417G0090, PH01000115G0630, PH01002631G0130, PH01001050G0360, PH01001192G0140, PH01003483G0130, PH01000335G0470, PH01000897G0190,
PH01000365G0260, PH01266103G0010, PH01000106G1110, PH01001511G0140, PH01002465G0270, PH01000433G1000, PH01162164G0010, PH01000475G0100, PH01005771G0040, PH01000363G0160, PH01000028G1450, PH01002561G0100, PH01002007G0190, PH01001363G0470, PH01003216G0040, PH01005485G0060, PH01000036G1830, PH01001080G0230, PH01000596G0140, PH01000236G0970, PH01000936G0120, PH01002007G0060, PH01004591G0080, PH01000081G1640, PH01001181G0020,
PH01000140G1080, PH01001170G0330, PH01002244G0140, PH01004360G0140, PH01081018G0010, PH01000001G2640, PH01000668G0390, PH01000926G0020, PH01001536G0150, PH01172213G0010, PH01000020G0500, PH01000968G0370, PH01075329G0010, PH01132769G0010, PH01006528G0020, PH01000644G0540, PH01004308G0070, PH01000004G4470, PH01003692G0010, PH01000775G0840, PH01003243G0250, PH01000123G0310, PH01000251G0130, PH01000003G0960, PH01000133G0360,
PH01003129G0210, PH01000810G0630, PH01003618G0060, PH01005720G0010, PH01003760G0060, PH01000697G0530, PH01001917G0180, PH01000503G0980, PH01000848G0240, PH01002285G0270, PH01001191G0150, PH01000353G1080, PH01000046G1390, PH01000133G0580, PH01001504G0250, PH01250629G0010, PH01244231G0010, PH01000078G1460, PH01002813G0120, PH01000028G1330, PH01003422G0190, PH01019207G0010, PH01000183G0780, PH01001395G0030, PH01000417G0840,
PH01000259G1000, PH01000539G0390, PH01003451G0240, PH01000130G1040, PH01002055G0060, PH01000867G0210, PH01000056G1660, PH01186617G0010, PH01002050G0070, PH01000008G0920, PH01004297G0100, PH01002268G0190, PH01154788G0010, PH01000028G1320, PH01000343G0430, PH01001063G0380, PH01001205G0160, PH01000174G0100, PH01000743G0660, PH01002148G0030, PH01000055G2000, PH01001070G0010, PH01003300G0120, PH01000077G1000, PH01001105G0210,
PH01001344G0180, PH01002448G0210, PH01005469G0070, PH01002106G0130, PH01000371G0690, PH01000724G0300, PH01011305G0010, PH01004599G0160, PH01002127G0330, PH01001360G0070, PH01002916G0210, PH01272512G0010, PH01001094G0540, PH01264382G0010, PH01004066G0100, PH01002916G0040, PH01000329G1160, PH01000049G0050, PH01000982G0590, PH01000498G0270, PH01000890G0730, PH01000087G1370, PH01000352G0790, PH01002819G0060, PH01007670G0010,
PH01001166G0340, PH01002353G0030, PH01000182G1270, PH01003350G0020, PH01044240G0010, PH01000066G0500, PH01000276G0610, PH01000619G0010, PH01000169G0330, PH01000025G0810, PH01001127G0180, PH01000556G0480, PH01001294G0180, PH01001624G0040, PH01000665G0180, PH01000705G0730, PH01003526G0130, PH01001234G0370, PH01000363G0710, PH01001783G0150, PH01002421G0060, PH01239508G0010, PH01000464G0270, PH01000811G0680, PH01001240G0390,
PH01000486G0140, PH01000062G1630, PH01000287G1140, PH01000857G0540, PH01000710G0710, PH01000364G1150, PH01005035G0010, PH01000124G0140, PH01000098G1880, PH01067693G0010, PH01003062G0190, PH01000018G0760, PH01003490G0050, PH01000069G1800, PH01001121G0140, PH01001006G0010, PH01001170G0420, PH01000662G0460, PH01000724G0760, PH01000751G0380, PH01002955G0050, PH01002840G0240, PH01001183G0420, PH01002688G0180, PH01000271G0310,
PH01000708G0820, PH01000011G1610, PH01000386G1060, PH01000061G0490, PH01162672G0010, PH01003130G0150, PH01001286G0190, PH01001259G0190, PH01000019G1600, PH01000716G0130, PH01000606G0430, PH01000259G0540, PH01000666G0920, PH01001129G0060, PH01002103G0280, PH01001894G0150, PH01000201G0980, PH01000115G1470, PH01000466G0900, PH01004840G0030, PH01000343G0880, PH01039472G0010, PH01000312G0520, PH01000098G0880, PH01002673G0210
